Organism: Candidatus Chryseobacterium massiliense. Proteins placed by automatic annotation (unreviewed entries).

Sub-pathway: D-glyceraldehyde 3-phosphate and glycerone phosphate from D-glucose
Step 2 of 4: glucose-6-phosphate isomerase (EC 5.3.1.9). Genes: pgi (DRF68_03185, A0A3D9BFL5)
  alpha-D-glucose 6-phosphate = beta-D-fructose 6-phosphate [RHEA:11816]
Step 3 of 4: 6-phosphofructokinase (EC 2.7.1.11). Genes: pfkA (DRF68_04780, A0A3D9BER0)
  beta-D-fructose 6-phosphate + ATP = beta-D-fructose 1,6-bisphosphate + ADP + H(+) [RHEA:16109]
Step 4 of 4: fructose-bisphosphate aldolase (EC 4.1.2.13). Genes: DRF68_14675 (A0A3D9AYE2)
  beta-D-fructose 1,6-bisphosphate = D-glyceraldehyde 3-phosphate + dihydroxyacetone phosphate [RHEA:14729]

Sub-pathway: D-glyceraldehyde 3-phosphate from glycerone phosphate
Step 1 of 1: triose-phosphate isomerase (EC 5.3.1.1). Genes: tpiA (DRF68_02430, A0A3D9BGD6)
  D-glyceraldehyde 3-phosphate = dihydroxyacetone phosphate [RHEA:18585]

Sub-pathway: pyruvate from D-glyceraldehyde 3-phosphate
Step 2 of 5: phosphoglycerate kinase (EC 2.7.2.3). Genes: pgk (DRF68_11145, A0A3D9B5B9)
  (2R)-3-phosphoglycerate + ATP = (2R)-3-phospho-glyceroyl phosphate + ADP [RHEA:14801]
Step 3 of 5: phosphoglycerate mutase (2,3-diphosphoglycerate-dependent) (EC 5.4.2.11); phosphoglycerate mutase (2,3-diphosphoglycerate-independent) (EC 5.4.2.12). Genes: gpmI (DRF68_17200, A0A3D9ANL6)
  (2R)-2-phosphoglycerate = (2R)-3-phosphoglycerate [RHEA:15901]
Step 4 of 5: phosphopyruvate hydratase (EC 4.2.1.11). Genes: eno (DRF68_00370, A0A3D9BHT3)
  (2R)-2-phosphoglycerate = phosphoenolpyruvate + H2O [RHEA:10164]
Step 5 of 5: pyruvate kinase (EC 2.7.1.40). Genes: pyk (DRF68_06620, A0A3D9BCU9)
  pyruvate + ATP = phosphoenolpyruvate + ADP + H(+) [RHEA:18157]

Pathway: glycolysis (carbohydrate degradation) in Candidatus Chryseobacterium massiliense.
